MapMan bin: Vesicle trafficking > ER export trafficking > Coat protein II (COPII) coatomer machinery > coat protein recruiting
Species: Ananas comosus
Database: MapMan bin assignment (PLAZA 5.0)
Identifier: 22.1.1.2
Parent bin: Vesicle trafficking > ER export trafficking > Coat protein II (COPII) coatomer machinery
Child terms with annotated genes: Vesicle trafficking > ER export trafficking > Coat protein II (COPII) coatomer machinery > coat protein recruiting > small GTPase (Sar1) (4); Vesicle trafficking > ER export trafficking > Coat protein II (COPII) coatomer machinery > coat protein recruiting > guanyl-nucleotide exchange factor (Sec12) (2)

Vesicle trafficking > ER export trafficking > Coat protein II (COPII) coatomer machinery > coat protein recruiting > small GTPase (Sar1) (4):
LOC109719808 LOC109723666 LOC109709328 LOC109727966

Vesicle trafficking > ER export trafficking > Coat protein II (COPII) coatomer machinery > coat protein recruiting > guanyl-nucleotide exchange factor (Sec12) (2):
Aco000160, LOC109721331
